Fatty acid beta-oxidation in Microbacterium ginsengiterrae

Class: Lipid metabolism. Proteins placed by automatic annotation (unreviewed entries).

Member: 3-hydroxyacyl-CoA dehydrogenase (EC 1.1.1.35). Genes: HD600_002705 (A0A7W9FE57)
  a (3S)-3-hydroxyacyl-CoA + NAD(+) = a 3-oxoacyl-CoA + NADH + H(+) [RHEA:22432]
